Organism: Asanoa ferruginea. Proteins placed by automatic annotation (unreviewed entries).

Sub-pathway: sulfite from sulfate
Step 1 of 3: sulfate adenylyltransferase (EC 2.7.7.4). Genes: cysN (DFJ67_2949, A0A3D9ZK69)
  sulfate + ATP + H(+) = adenosine 5'-phosphosulfate + diphosphate [RHEA:18133]
Step 2 of 3: adenylyl-sulfate kinase (EC 2.7.1.25). Genes: cysC (DFJ67_1126, A0A3D9ZF79)
  adenosine 5'-phosphosulfate + ATP = 3'-phosphoadenylyl sulfate + ADP + H(+) [RHEA:24152]

Pathway: hydrogen sulfide biosynthesis (sulfur metabolism) in Asanoa ferruginea.
